Chlorophyll biosynthesis (light-independent) in Allocoleopsis franciscana PCC 7113

Class: Porphyrin-containing compound metabolism. Proteins placed by automatic annotation (unreviewed entries).

Member: ferredoxin:protochlorophyllide reductase (ATP-dependent) (EC 1.3.7.7). Genes: chlL (Mic7113_2554, K9WDN6), chlN (Mic7113_2553, K9WFN9), chlB (Mic7113_4690, K9WJJ0)
  chlorophyllide a + oxidized 2[4Fe-4S]-[ferredoxin] + 2 ADP + 2 phosphate = protochlorophyllide a + reduced 2[4Fe-4S]-[ferredoxin] + 2 ATP + 2 H2O [RHEA:28202]
Member: magnesium-protoporphyrin IX monomethyl ester (oxidative) cyclase (EC 1.14.13.81). Genes: acsF (Mic7113_1589, K9WB49), acsF (Mic7113_5321, K9WKN3)
  Mg-protoporphyrin IX 13-monomethyl ester + 3 NADPH + 3 O2 + 2 H(+) = 3,8-divinyl protochlorophyllide a + 3 NADP(+) + 5 H2O [RHEA:33235]
